MapMan bin: Protein homeostasis > ubiquitin-proteasome system > 26S proteasome > 20S core particle
Species: Pisum sativum
Database: MapMan bin assignment (PLAZA 5.0)
Identifier: 19.2.5.1
Parent bin: Protein homeostasis > ubiquitin-proteasome system > 26S proteasome
Child terms with annotated genes: Protein homeostasis > ubiquitin-proteasome system > 26S proteasome > 20S core particle > alpha-type components (10); Protein homeostasis > ubiquitin-proteasome system > 26S proteasome > 20S core particle > beta-type components (12)

Protein homeostasis > ubiquitin-proteasome system > 26S proteasome > 20S core particle > alpha-type components (10):
Psat0s1867g0160, Psat1g013600, Psat1g087640, Psat1g128160, Psat3g125840, Psat4g101320, Psat4g153680, Psat6g008360, Psat6g226400, Psat6g231360

Protein homeostasis > ubiquitin-proteasome system > 26S proteasome > 20S core particle > beta-type components (12):
- Psat0s14g0120
- Psat0s1985g0120
- Psat0s2648g0080
- Psat1g037480
- Psat3g083080
- Psat3g160960
- Psat3g171680
- Psat5g024560
- Psat5g271920
- Psat6g126880
- Psat7g137080
- Psat7g223560
